A KEGG organism pathway
Organism: Achromobacter denitrificans (Prokaryotes > Bacteria > Betaproteobacteria > Achromobacter)
Projected from a reference pathway through KEGG orthologs, so not all of it need apply to this organism.

[Reaction sequence 1]
(1) L-Glutamate => L-Glutamyl-tRNA(Glu). tRNA(Glu) + L-Glutamate + ATP <=> L-Glutamyl-tRNA(Glu) + Diphosphate + AMP (R05578, EC 6.1.1.17). Catalysed by glutamyl-tRNA synthetase: APT56_03405.
(2) L-Glutamyl-tRNA(Glu) => (S)-4-Amino-5-oxopentanoate. L-Glutamyl-tRNA(Glu) + NADPH + H+ <=> (S)-4-Amino-5-oxopentanoate + tRNA(Glu) + NADP+ (R04109, EC 1.2.1.70). Catalysed by glutamyl-tRNA reductase: APT56_26155.
(3) (S)-4-Amino-5-oxopentanoate => 5-Aminolevulinate. 5-Aminolevulinate <=> (S)-4-Amino-5-oxopentanoate (R02272, EC 5.4.3.8). Catalysed by glutamate-1-semialdehyde 2,1-aminomutase: APT56_03140.
(4) 5-Aminolevulinate => Porphobilinogen. 2 5-Aminolevulinate <=> Porphobilinogen + 2 H2O (R00036, EC 4.2.1.24). Catalysed by porphobilinogen synthase: APT56_27635.
(5) Porphobilinogen => Hydroxymethylbilane. 4 Porphobilinogen + H2O <=> Hydroxymethylbilane + 4 Ammonia (R00084, EC 2.5.1.61). Catalysed by hydroxymethylbilane synthase: APT56_08285.
(6) Hydroxymethylbilane => Uroporphyrinogen III. Hydroxymethylbilane <=> Uroporphyrinogen III + H2O (R03165, EC 4.2.1.75). Catalysed by uroporphyrinogen-III synthase: APT56_08290.
(7) Uroporphyrinogen III => Coproporphyrinogen III. Uroporphyrinogen III <=> Coproporphyrinogen III + 4 CO2 (R03197, EC 4.1.1.37). Catalysed by uroporphyrinogen decarboxylase: APT56_02195.
(8) Coproporphyrinogen III => Protoporphyrinogen IX. Coproporphyrinogen III + Oxygen <=> Protoporphyrinogen IX + 2 CO2 + 2 H2O (R03220, EC 1.3.3.3). Catalysed by coproporphyrinogen III oxidase: APT56_09210. Alternatively: Coproporphyrinogen III + 2 S-Adenosyl-L-methionine <=> Protoporphyrinogen IX + 2 CO2 + 2 L-Methionine + 2 5'-Deoxyadenosine (R06895, EC 1.3.98.3). Catalysed by oxygen-independent coproporphyrinogen III oxidase: APT56_09955.
(9) Protoporphyrinogen IX => Protoporphyrin. Protoporphyrinogen IX + 3 Acceptor <=> Protoporphyrin + 3 Reduced acceptor (R12605, EC 1.3.99.-). Catalysed by protoporphyrinogen IX oxidase: APT56_00740, APT56_07130, APT56_18885.
(10) Protoporphyrin => Heme. Protoporphyrin + Fe2+ <=> Heme + 2 H+ (R00310, EC 4.98.1.1). Catalysed by protoporphyrin/coproporphyrin ferrochelatase: APT56_05575.

[Reaction sequence 2]
(1) L-Glutamyl-tRNA(Glu) => (S)-4-Amino-5-oxopentanoate. Reaction R04109 (APT56_26155), as in step 2 of reaction sequence 1.
(2) (S)-4-Amino-5-oxopentanoate => 5-Aminolevulinate. Reaction R02272 (APT56_03140), as in step 3 of reaction sequence 1.
(3) 5-Aminolevulinate => Porphobilinogen. Reaction R00036 (APT56_27635), as in step 4 of reaction sequence 1.
(4) Porphobilinogen => Hydroxymethylbilane. Reaction R00084 (APT56_08285), as in step 5 of reaction sequence 1.
(5) Hydroxymethylbilane => Uroporphyrinogen III. Reaction R03165 (APT56_08290), as in step 6 of reaction sequence 1.
(6) Uroporphyrinogen III => Precorrin 2. 2 S-Adenosyl-L-methionine + Uroporphyrinogen III <=> 2 S-Adenosyl-L-homocysteine + Precorrin 2 (R03194, EC 2.1.1.107). Catalysed by uroporphyrin-III C-methyltransferase / precorrin-2 dehydrogenase / sirohydrochlorin ferrochelatase: APT56_22690; uroporphyrin-III C-methyltransferase: APT56_08295.
(7) Precorrin 2 => Sirohydrochlorin. Precorrin 2 + NAD+ <=> Sirohydrochlorin + NADH + H+ (R03947, EC 1.3.1.76). Catalysed by uroporphyrin-III C-methyltransferase / precorrin-2 dehydrogenase / sirohydrochlorin ferrochelatase: APT56_22690.
(8) Sirohydrochlorin => Siroheme. Siroheme + 2 H+ <=> Fe2+ + Sirohydrochlorin (R02864, EC 4.99.1.4). Catalysed by uroporphyrin-III C-methyltransferase / precorrin-2 dehydrogenase / sirohydrochlorin ferrochelatase: APT56_22690.

[Further reactions]
  Cob(II)yrinate a,c diamide => Adenosyl cobyrinate a,c diamide. 2 ATP + 2 Cob(II)yrinate a,c diamide + [Reduced NADPH---hemoprotein reductase] <=> 2 Triphosphate + 2 Adenosyl cobyrinate a,c diamide + [Oxidized NADPH---hemoprotein reductase] (R12184, EC 2.5.1.17). Catalysed by cob(I)alamin adenosyltransferase: APT56_27250.
  Coproporphyrin III => Fe-coproporphyrin III. Fe-coproporphyrin III + 2 H+ <=> Coproporphyrin III + Fe2+ (R11329, EC 4.99.1.9). Catalysed by protoporphyrin/coproporphyrin ferrochelatase: APT56_05575.
  Cob(I)yrinate a,c diamide => Adenosyl cobyrinate a,c diamide. Cob(I)yrinate a,c diamide + ATP <=> Adenosyl cobyrinate a,c diamide + Triphosphate (R05220, EC 2.5.1.17). Catalysed by cob(I)alamin adenosyltransferase: APT56_27250.
  Uroporphyrinogen I => Coproporphyrinogen I. Uroporphyrinogen I <=> Coproporphyrinogen I + 4 CO2 (R04972, EC 4.1.1.37). Catalysed by uroporphyrinogen decarboxylase: APT56_02195.
  Fe2+ => Fe3+. Oxygen + 4 Fe2+ + 4 H+ <=> 4 Fe3+ + 2 H2O (R00078, EC 1.16.3.1). Catalysed by bacterioferritin: APT56_00990, APT56_26490.
  Heme => Heme O. Heme + H2O + trans,trans-Farnesyl diphosphate <=> Heme O + Diphosphate (R07411, EC 2.5.1.141). Catalysed by heme o synthase: APT56_01435.
  Heme O => Heme A. Heme O + H2O + 2 Acceptor <=> Heme A + 2 Reduced acceptor (R07412, EC 1.17.99.9). Catalysed by heme a synthase: APT56_01430.
  Cob(I)alamin => Cobamide coenzyme. ATP + Cob(I)alamin <=> Triphosphate + Cobamide coenzyme (R01492, EC 2.5.1.17). Catalysed by cob(I)alamin adenosyltransferase: APT56_27250.
  Cobinamide => Adenosyl cobinamide. ATP + Cobinamide <=> Triphosphate + Adenosyl cobinamide (R07268, EC 2.5.1.17). Catalysed by cob(I)alamin adenosyltransferase: APT56_27250.

[Compounds on the reference map, across all species]
L-Glutamate; Heme; Glycine; L-Threonine; Cobamide coenzyme; 5-Aminolevulinate; Bilirubin; Biliverdin; Cytochrome c; Cob(II)alamin; Siroheme; Cob(I)alamin; Porphobilinogen; Aquacob(III)alamin; Hydroxymethylbilane; Uroporphyrinogen III; Protoporphyrinogen IX; Hemoglobin; Chlorophyllide; Protoporphyrin; Precorrin 2; Uroporphyrin III; 4,5-Dioxopentanoate; Cyanocobalamin; Protochlorophyllide; L-Glutamyl-tRNA(Glu); Transferrin[Fe(II)]2; Dimethylbenzimidazole; Transferrin[Fe(III)]2; (R)-1-Aminopropan-2-ol; Coproporphyrinogen III; Aminoimidazole ribotide; Magnesium protoporphyrin; (S)-4-Amino-5-oxopentanoate; D-1-Aminopropan-2-ol O-phosphate; Magnesium protoporphyrin monomethyl ester; N1-(5-Phospho-alpha-D-ribosyl)-5,6-dimethylbenzimidazole; Chlorophyll a; Chlorophyll b; Uroporphyrinogen I; Uroporphyrin I; Coproporphyrinogen I; Coproporphyrin I; Coproporphyrin III; Precorrin 3A; Cobyrinate; Cobinamide; alpha-Ribazole; Coenzyme F430; Sirohydrochlorin; Apoferritin; Apotransferrin; Oxyhemoglobin; Myoglobin; Cytochrome a; Catalase; Peroxidase; (3Z)-Phycocyanobilin; Bilirubin beta-diglucuronide; L-Urobilinogen; I-Urobilinogen; D-Urobilinogen; L-Urobilin; Urobilin; D-Urobilin; Pheophytin a; Bacteriopheophytin; (3Z)-Phycoerythrobilin; (3Z)-Phytochromobilin; Precorrin 6Y; Precorrin 6X; Hydrogenobyrinate; Precorrin 3B; Precorrin 4; Precorrin 8X; Precorrin 5; Hydrogenobyrinate a,c diamide; Cob(II)yrinate a,c diamide; Cob(I)yrinate a,c diamide; Adenosyl cobyrinate a,c diamide; Adenosyl cobyrinate hexaamide; Adenosyl cobinamide; Adenosyl cobinamide phosphate; Adenosine-GDP-cobinamide; Bacteriochlorophyll a; Bacteriochlorophyll b; Cobalt-sirohydrochlorin; Cobalt-precorrin 4; Cobalt-precorrin 6; Cobalt-dihydro-precorrin 6; Cobalt-precorrin 8; 15,16-Dihydrobiliverdin; 13(1)-Hydroxy-magnesium-protoporphyrin IX 13-monomethyl ester; 13(1)-Oxo-magnesium-protoporphyrin IX 13-monomethyl ester; Divinylprotochlorophyllide; Divinyl chlorophyllide a; Divinylchlorophyll a; Zn-Bacteriochlorophyll a; L-Threonine O-3-phosphate; Fe2+; Fe3+; Heme A; Heme O; Cobalt-precorrin 5A; Cobalt-precorrin 5B; Cobalt-precorrin 7; 7(1)-Hydroxychlorophyllide a; Chlorophyllide b; Cobalt-factor III; Pheophorbide a; Red chlorophyll catabolite; Pyropheophorbide a; Primary fluorescent chlorophyll catabolite; 7(1)-Hydroxychlorophyll a; 3-Vinylbacteriochlorophyllide a; 3-Hydroxyethylbacteriochlorophyllide a; 3-Hydroxyethylchlorophyllide a; Bacteriochlorophyllide a; Bacteriochlorophyllide b; 8-Ethyl-12-methyl-3-vinylbacteriochlorophyllide d; Bacteriochlorophyllide d; Bacteriochlorophyllide c; Bacteriochlorophyll d; Bacteriochlorophyll c; Ferritin; 5-Oxo-delta-bilirubin; Geranylgeranyl bacteriochlorophyllide a; Fe-coproporphyrin III; 8,12-Diethyl-3-vinylbacteriochlorophyllide d; 12-Ethyl-8-propyl-3-vinylbacteriochlorophyllide d; 12-Ethyl-8-isobutyl-3-vinylbacteriochlorophyllide d; 8-Ethyl-12-methylbacteriochlorophyllide d; 8,12-Diethylbacteriochlorophyllide d; 12-Ethyl-8-propylbacteriochlorophyllide d; 12-Ethyl-8-isobutylbacteriochlorophyllide d; Geranylgeranyl bacteriochlorophyllide b; Nickel-sirohydrochlorin; Nickel-sirohydrochlorin a,c-diamide; 15,17(3)-Seco-F430-17(3)-acid; Bacteriochlorophyllide e; Biliverdin-IX-delta; Biliverdin-IX-beta; 5-Hydroxybenzimidazole; 12,18-Didecarboxysiroheme; Dihydro-heme d1; Heme d1; 5-Methoxybenzimidazole; 5-Methoxy-6-methylbenzimidazole

This pathway is Porphyrin metabolism - Achromobacter denitrificans.
KEGG pathway adt00860
Class: Metabolism > Metabolism of cofactors and vitamins

Porphyrins are a group of chemical compounds with the backbone ring structure consisting of four linked pyrrole units. Metal complexes of porphyrins, as well as those of corrinoids with the one-carbon shorter ring structure, play important biological roles. They include iron-containing heme, magnesium-containing chlorophyll, nickel-containing coenzyme F430 and cobalt-containing cobamide (such as vitamin B12 coenzyme) as shown in this map.

[Modules complete in this genome]
  Heme biosynthesis, plants and bacteria, glutamate => heme (M00121)
  Siroheme biosynthesis, glutamyl-tRNA => siroheme (M00846)

[Related pathways]
  Purine metabolism; Alanine, aspartate and glutamate metabolism; Glycine, serine and threonine metabolism; Riboflavin metabolism
